EMBL GEMs Proteocatella sphenisci DSM 23131: Exchange and demand reactions
Organism: Proteocatella sphenisci DSM 23131
152 reactions.

Boundary reactions, extracellular space, both ways: D-Glucose; H2O; Meso-2,6-Diaminoheptanedioate; H+; L-Leucine; 3'-AMP; 3'-cmp; 3'-GMP; 3 Hydroxyphenylacetic acid; 3'-UMP; 4-Aminobenzoate; L-Alanine; Chloride; 5-Dehydro-D-gluconate; L-Arabinose; L Arabinitol; Acetoacetate; Acetaldehyde; Acetate; Choline; Phosphate; Riboflavin; Ammonium; L-Malate; D-Alanyl-D-alanine; L-Cysteine; D-Alanine; Glycine; L-Serine; L-Threonine; L-Arginine; Cys-Gly; Maltotriose; D Arabinose; Fe3+; L-Lysine; Ornithine; Arsenite; Arsenate; Potassium; L-Proline; Cellobiose; Methanol; Butanol; Butyrate (n-C4:0); Benzoate; Calcium; 1,5-Diaminopentane; N,N'-diacetylchitobiose; L-Citrulline; Magnesium; Mn2+; Co2+; Zinc; Succinate; Formate; Oxalate; CO2; Coenzyme A; Cytosine; Cu2+; Cu+; O2; L-Glutamate; 2-Dehydro-3-deoxy-D-gluconate; Dihydroxyacetone; Deoxyribose; D-Serine; Ethanol; H2; Formaldehyde; Fe2+; Fe-enterobactin; Folate; D-Fructose; Glycerophosphoglycerol; D-Galactose; Galactitol; Reduced glutathione; D-Gluconate; D Gluconate; D-Glucuronate; Glycerol 3-phosphate; Glycine betaine; Glycolate; Glycerol; 4-Amino-4-deoxy-L-arabinose modified core oligosaccharide lipid A (G. metallireducens, variant 1); Oxidized glutathione; Hydrogen peroxide; Guanine; Hydrogen sulfide; 3-hydroxycinnamic acid; L-Histidine; 4-Hydroxyphenylacetate; Hypoxanthine; Hexanoate (n-C6:0); Taurine; Isobutyrate; Indole 3 acetaldehyde; L-Idonate; L-Isoleucine; L-alanine-L-glutamate; L-Lactate; D-Mannose 1-phosphate; D-Mannose 6-phosphate; Two linked disacharide pentapeptide murein units (uncrosslinked, middle of chain); Two disacharide linked murein units, pentapeptide crosslinked tetrapeptide (A2pm->D-ala) (middle of chain); Two disacharide linked murein units, pentapeptide corsslinked tripeptide (A2pm->A2pm) (middle of chain); Three linked disacharide pentapeptide murein units (uncrosslinked, middle of chain); Three disacharide linked murein units (pentapeptide crosslinked tetrapeptide (A2pm->D-ala) tetrapeptide corsslinked tetrapeptide (A2pm->D-ala)) (middle of chain); Two disacharide linked murein units, tetrapeptide corsslinked tetrapeptide (A2pm->D-ala) (middle of chain); Three disacharide linked murein units (tetrapeptide crosslinked tetrapeptide (A2pm->D-ala) & tetrapeptide corsslinked tetrapeptide (A2pm->D-ala)) (middle of chain); Two linked disacharide pentapeptide and tetrapeptide murein units (uncrosslinked, middle of chain); Two linked disacharide tetrapeptide murein units (uncrosslinked, middle of chain); Two linked disacharide tetrapeptide and tripeptide murein units (uncrosslinked, middle of chain); Two linked disacharide pentapeptide and tripeptide murein units (uncrosslinked, middle of chain); Melibiose; Molybdate; Undecaprenyl-diphospho-N-acetylmuramoyl-(N-acetylglucosamine)-L-ala-D-glu-meso-2,6-diaminopimeloyl-D-ala-D-ala; Undecaprenyl diphosphate; Methanesulfonate; Nitrous oxide; NMN; Nitrite; Nitrate; Nitric oxide; Phenylacetic acid; (R)-Pantothenate; Propanal; Propionate (n-C3:0); Putrescine; Pyridoxine; Pyruvate; Sulfate; L-Tryptophan; L-Valine; Raffinose; Ribitol; Spermidine; Urea; D-Ribose; Salmochelin-S4; Thiamin; Thymine; Toluene; Tetradecenoate (n-C14:1); Undecaprenyl phosphate; Uracil; Xanthosine.

Boundary reactions, cytosol, leaves the system: 4-Hydroxy-benzyl alcohol; Molybdopterin guanine dinucleotide; Siroheme.